Organism: Ruoffia halotolerans. Proteins placed by automatic annotation (unreviewed entries).

Member: aldose 1-epimerase (EC 5.1.3.3). Genes: HW423_01345 (A0A839A3P9), HW423_05090 (A0A839A572)
  alpha-D-glucose = beta-D-glucose [RHEA:10264]

Pathway: hexose metabolism (carbohydrate metabolism) in Ruoffia halotolerans.
